Biotin metabolism in Lachancea thermotolerans
Subsystem of ecModel_batch (Yeast-Species-GEMs, ec_Lachancea_thermotolerans_GEM), a genome-scale metabolic model of Lachancea thermotolerans. It holds 11 reactions and 6 genes.

- acetyl-CoA + ATP + bicarbonate -> ADP + H+ + malonyl-CoA + phosphate in the cytoplasm. acetyl-CoA carboxylase, reaction (EC 6.3.4.14), encoded by BPL1 and ACC1.
- H+ + NADPH + acetoacetyl-ACP -> NADP(+) + 3-hydroxybutanoyl-ACP in the mitochondrion. 3-oxoacyl-ACP reductase (3-hydroxybutanoyl-ACP) (EC 1.1.1.100), encoded by OAR1.
- H+ + NADPH + 3-oxo-hexanoyl-ACP -> NADP(+) + 3-hydroxyhexanoyl-ACP in the mitochondrion. 3-oxoacyl-ACP reductase (3-hydroxyhexanoyl-ACP) (EC 1.1.1.100), encoded by OAR1.
- H+ + NADPH + 3-oxo-octanoyl-ACP -> NADP(+) + 3-hydroxyoctanoyl-ACP in the mitochondrion. 3-oxoacyl-ACP reductase (3-hydroxyoctanoyl-ACP) (EC 1.1.1.100), encoded by OAR1.
- 8-amino-7-oxononanoate + S-adenosyl-L-methionine -> 7,8-diaminononanoate + S-adenosyl-4-methylthio-2-oxobutanoate in the cytoplasm. adenosylmethionine-8-amino-7-oxononanoate transaminase (EC 2.6.1.62), encoded by BIO3.
- 7,8-diaminononanoate + ATP + CO2 -> ADP + dethiobiotin + 3 H+ + phosphate in the cytoplasm. dethiobiotin synthase (EC 6.3.3.3), encoded by BIO4.
- dethiobiotin + polysulphur -> biotin + 2 H+ in the cytoplasm. biotin synthase (EC 2.8.1.6), encoded by BIO2.
- ATP + biotin + H+ -> biotinyl-5'-AMP + diphosphate in the cytoplasm. biotin-[acetyl-CoA-carboxylase] ligase (EC 6.3.4.-, 6.3.4.10, 6.3.4.11, 6.3.4.15, 6.3.4.9), encoded by BPL1.
- biotin + 2 H+ -> dethiobiotin + polysulphur in the cytoplasm. biotin synthase (reversible) (EC 2.8.1.6), encoded by BIO2.
- ADP + dethiobiotin + 3 H+ + phosphate -> 7,8-diaminononanoate + ATP + CO2 in the cytoplasm. dethiobiotin synthase (reversible) (EC 6.3.3.3), encoded by BIO4.
- 7,8-diaminononanoate + S-adenosyl-4-methylthio-2-oxobutanoate -> 8-amino-7-oxononanoate + S-adenosyl-L-methionine in the cytoplasm. adenosylmethionine-8-amino-7-oxononanoate transaminase (reversible) (EC 2.6.1.62), encoded by BIO3.